A KEGG organism pathway
Organism: Leptospira tipperaryensis (Prokaryotes > Bacteria > Spirochaetota > Leptospira)
Genes are placed on KEGG's reference pathway by orthology. The organism may not use every step.

Reaction sequence 1 (genes listed for only part of it):
1. Nitrate <=> Nitrite. Reaction R00798. No gene is listed for this step.
2. Nitrite => Nitric oxide. Nitric oxide + H2O + Ferricytochrome c <=> Nitrite + Ferrocytochrome c + H+ (R00783, EC 1.7.2.1). Catalysed by nitrite reductase (NO-forming): A0128_07255. Alternatively: Nitric oxide + H2O + Oxidized azurin <=> Nitrite + Reduced azurin + H+ (R00785, EC 1.7.2.1). Catalysed by nitrite reductase (NO-forming): A0128_07255.
3. Nitric oxide => Nitrous oxide. 2 Nitric oxide + 2 Ferrocytochrome c + 2 H+ <=> Nitrous oxide + 2 Ferricytochrome c + H2O (R00294, EC 1.7.2.5). Catalysed by nitric oxide reductase subunit C: A0128_19775; nitric oxide reductase subunit B: A0128_19780.
4. Nitrous oxide => Nitrogen. Nitrogen + 2 Ferricytochrome c + H2O <=> Nitrous oxide + 2 Ferrocytochrome c + 2 H+ (R02804, EC 1.7.2.4). Catalysed by nitrous-oxide reductase: A0128_19835.

Reaction sequence 2:
1. Nitrate => Nitrite. Nitrite + H2O + 2 Oxidized ferredoxin <=> Nitrate + 2 Reduced ferredoxin (R00791, EC 1.7.7.2). Catalysed by ferredoxin-nitrate reductase: A0128_01455.
2. Nitrite => Ammonia. Ammonia + 3 NAD+ + 2 H2O <=> Nitrite + 3 NADH + 3 H+ (R00787, EC 1.7.1.15). Catalysed by nitrite reductase (NADH) large subunit: A0128_01465; nitrite reductase (NADH) small subunit: A0128_01470.

Further reactions:
Ammonia => L-Glutamine. ATP + L-Glutamate + Ammonia <=> ADP + Orthophosphate + L-Glutamine (R00253, EC 6.3.1.2). Catalysed by glutamine synthetase: A0128_12715.
L-Glutamate <=> Ammonia. L-Glutamate + NADP+ + H2O <=> 2-Oxoglutarate + Ammonia + NADPH + H+ (R00248, EC 1.4.1.13). Catalysed by glutamate synthase (NADPH) large chain: A0128_06205.
L-Glutamine => L-Glutamate. 2 L-Glutamate + NADP+ <=> L-Glutamine + 2-Oxoglutarate + NADPH + H+ (R00114, EC 1.4.1.13). Catalysed by glutamate synthase (NADPH) large chain: A0128_06205.
CO2 => HCO3-. HCO3- + H+ <=> CO2 + H2O (R10092, EC 4.2.1.1). Catalysed by carbonic anhydrase: A0128_02965.
2-Nitropropane => Nitrite. Ethylnitronate + Oxygen + Reduced FMN <=> Acetaldehyde + Nitrite + FMN + H2O (R00025, EC 1.13.12.16). Catalysed by nitronate monooxygenase: A0128_06795.

Other genes on the map:
A0128_01460: MFS transporter [K02575]

Name of this pathway: Nitrogen metabolism - Leptospira tipperaryensis
KEGG pathway laj00910
Class: Metabolism > Energy metabolism
